Lysine biosynthesis in Staphylothermus marinus F1
Subsystem of KBase model GCF_000015945.1, a genome-scale metabolic model of Staphylothermus marinus F1. It holds 5 reactions.
The model file names no subsystems; reactions are grouped by the subsystem or pathway that their identifiers have in BiGG, VMH, KEGG or MetaCyc, so a group may be only a fragment of its pathway.

reaction | equation | compartment | EC | gene rule | PMID
rxn03012_c0: rxn03012 | L-2-Amino-6-oxopimelate → H2O + H+ + tetrahydrodipicolinate | cytosol | 3.5.99.- | - | -
rxn02011_c0: UDP-N-acetylmuramoyl-L-alanyl-D-glutamate:(L)-meso-2,6-diaminoheptanedioate gamma-ligase (ADP-forming) | ATP + meso-2,6-Diaminopimelate + UDP-N-acetylmuramoyl-L-alanyl-D-glutamate → ADP + Phosphate + H+ + UDP-N-acetylmuramoyl-L-alanyl-D-gamma-glutamyl-meso-2-6-diaminopimelate | cytosol | 6.3.2.13 | - | -
rxn03164_c0: UDP-N-acetylmuramoyl-L-alanyl-D-glutamyl-meso-2,6-diaminoheptanedioate:D-alanyl-D-alanine ligase(ADP-forming) | ATP + Ala-Ala + UDP-N-acetylmuramoyl-L-alanyl-D-gamma-glutamyl-meso-2-6-diaminopimelate → ADP + Phosphate + H+ + UDP-N-acetylmuramoyl-L-alanyl-D-glutamyl-6-carboxy-L-lysyl-D-alanyl- D-alanine | cytosol | 6.3.2.10, 6.3.2.15 | - | -
rxn02929_c0: 2,3,4,5-Tetrahydrodipicolinate:NADP+ oxidoreductase | NADPH + H+ + Dihydrodipicolinate → NADP + tetrahydrodipicolinate | cytosol | 1.3.1.26 | - | -
rxn00313_c0: meso-2,6-diaminoheptanedioate carboxy-lyase (L-lysine-forming) | H+ + meso-2,6-Diaminopimelate → CO2 + L-Lysine | cytosol | 4.1.1.20 | - | -